# Cell cycle organisation > DNA replication > preinitiation > origin recognition complex > component ORC5

Organism: Miscanthus sinensis
Source: MapMan bin assignment (PLAZA 5.0)

Genes assigned to this bin (2):
- Misin01G064500
- Misin02G061400

Identifier: 13.2.1.1.5
Parent bin: Cell cycle organisation > DNA replication > preinitiation > origin recognition complex
